IMP biosynthesis via de novo pathway in Helcococcus ovis

Class: Purine metabolism. Proteins placed by automatic annotation (unreviewed entries).

Sub-pathway: IMP from 5-formamido-1-(5-phospho-D-ribosyl)imidazole-4-carboxamide
Step 1 of 1: IMP cyclohydrolase (EC 3.5.4.10); phosphoribosylaminoimidazolecarboxamide formyltransferase (EC 2.1.2.3). Genes: purH (EQF91_00760, A0A4V3IYG2)
  IMP + H2O = 5-formamido-1-(5-phospho-D-ribosyl)imidazole-4-carboxamide [RHEA:18445]
  (6R)-10-formyltetrahydrofolate + 5-amino-1-(5-phospho-beta-D-ribosyl)imidazole-4-carboxamide = 5-formamido-1-(5-phospho-D-ribosyl)imidazole-4-carboxamide + (6S)-5,6,7,8-tetrahydrofolate [RHEA:22192]

Sub-pathway: N(1)-(5-phospho-D-ribosyl)glycinamide from 5-phospho-alpha-D-ribose 1-diphosphate
Step 1 of 2: amidophosphoribosyltransferase (EC 2.4.2.14). Genes: purF (EQF91_00775, A0A4R9C2W1)
  5-phospho-beta-D-ribosylamine + L-glutamate + diphosphate = 5-phospho-alpha-D-ribose 1-diphosphate + L-glutamine + H2O [RHEA:14905]
Step 2 of 2: phosphoribosylamine--glycine ligase (EC 6.3.4.13). Genes: purD (EQF91_00755, A0A4R9C2W0)
  5-phospho-beta-D-ribosylamine + glycine + ATP = N(1)-(5-phospho-beta-D-ribosyl)glycinamide + ADP + phosphate + H(+) [RHEA:17453]

Sub-pathway: N(2)-formyl-N(1)-(5-phospho-D-ribosyl)glycinamide from N(1)-(5-phospho-D-ribosyl)glycinamide (10-formyl THF route)
Step 1 of 1: phosphoribosylglycinamide formyltransferase 1 (EC 2.1.2.2). Genes: purN (EQF91_00765, A0A4R9C5W0)
  N(1)-(5-phospho-beta-D-ribosyl)glycinamide + (6R)-10-formyltetrahydrofolate = N(2)-formyl-N(1)-(5-phospho-beta-D-ribosyl)glycinamide + (6S)-5,6,7,8-tetrahydrofolate + H(+) [RHEA:15053]

Sub-pathway: 5-amino-1-(5-phospho-D-ribosyl)imidazole from N(2)-formyl-N(1)-(5-phospho-D-ribosyl)glycinamide
Step 2 of 2: phosphoribosylformylglycinamidine cyclo-ligase (EC 6.3.3.1). Genes: purM (EQF91_00770, A0A4R9C3H3)
  2-formamido-N(1)-(5-O-phospho-beta-D-ribosyl)acetamidine + ATP = 5-amino-1-(5-phospho-beta-D-ribosyl)imidazole + ADP + phosphate + H(+) [RHEA:23032]

Sub-pathway: 5-amino-1-(5-phospho-D-ribosyl)imidazole-4-carboxylate from 5-amino-1-(5-phospho-D-ribosyl)imidazole (N5-CAIR route)
Step 1 of 2: 5-(carboxyamino)imidazole ribonucleotide synthase (EC 6.3.4.18). Genes: purK (EQF91_00785, A0A4R9C588)
  5-amino-1-(5-phospho-beta-D-ribosyl)imidazole + hydrogencarbonate + ATP = 5-carboxyamino-1-(5-phospho-D-ribosyl)imidazole + ADP + phosphate + 2 H(+) [RHEA:19317]
Step 2 of 2: 5-(carboxyamino)imidazole ribonucleotide mutase (EC 5.4.99.18). Genes: purE (EQF91_00790, A0A4R9C4I2)
  5-carboxyamino-1-(5-phospho-D-ribosyl)imidazole + H(+) = 5-amino-1-(5-phospho-D-ribosyl)imidazole-4-carboxylate [RHEA:13193]

Sub-pathway: 5-amino-1-(5-phospho-D-ribosyl)imidazole-4-carboxamide from 5-amino-1-(5-phospho-D-ribosyl)imidazole-4-carboxylate
Step 1 of 2: phosphoribosylaminoimidazolesuccinocarboxamide synthase (EC 6.3.2.6). Genes: EQF91_00795 (A0A4R9C2V0)
  5-amino-1-(5-phospho-D-ribosyl)imidazole-4-carboxylate + L-aspartate + ATP = (2S)-2-[5-amino-1-(5-phospho-beta-D-ribosyl)imidazole-4-carboxamido]succinate + ADP + phosphate + 2 H(+) [RHEA:22628]
